Metabolic network seed_Seed224308_1 of Bacillus subtilis (strain 168): one group of reactions.

- TRANS-RXNBWI-115572.ce.maizeexp.INOSINE_INOSINE (rxn05316): H(+) (translocated) [extracellular region] + inosine [extracellular region] <=> H(+) (translocated) [cytoplasm] + inosine [cytoplasm]. Genes: (peg.3224 and peg.3907) or (peg.3907 and peg.3946)
- ATP phosphohydrolase (disaccharide-importing) (rxn05598): alpha-lactose [extracellular region] + ATP [cytoplasm] + H2O [cytoplasm] => ADP [cytoplasm] + alpha-lactose [cytoplasm] + H(+) [cytoplasm] + phosphate [cytoplasm]. Genes: peg.697 and peg.698 and peg.699
- maltohexaose transport via ABC system (rxn10174): alpha-maltohexaose [extracellular region] + ATP [cytoplasm] + H2O [cytoplasm] => ADP [cytoplasm] + alpha-maltohexaose [cytoplasm] + H(+) [cytoplasm] + phosphate [cytoplasm]. Genes: (peg.3420 and peg.3421 and peg.3422) or (peg.3465 and peg.3466 and peg.3467)
- ATP phosphohydrolase (disaccharide-importing) (rxn05608): alpha-maltotriose [extracellular region] + ATP [cytoplasm] + H2O [cytoplasm] => ADP [cytoplasm] + alpha-maltotriose [cytoplasm] + H(+) [cytoplasm] + phosphate [cytoplasm]. Genes: (peg.3420 and peg.3421 and peg.3422) or (peg.3465 and peg.3466 and peg.3467)
- maltose transport via PEP:Pyr PTS (rxn05607): alpha-maltose 6'-phosphate [cytoplasm] + pyruvate [cytoplasm] <=> D-maltose [extracellular region] + phosphoenolpyruvate [cytoplasm]. Genes: peg.1392 and peg.1393 and peg.820
- D-mannose transport in via proton symport (rxn05611): H(+) (translocated) [extracellular region] + D-mannose [extracellular region] <=> H(+) (translocated) [cytoplasm] + D-mannose [cytoplasm]. Genes: peg.1052
- trehalose transport via PEP:Pyr PTS (rxn02005): alpha,alpha-trehalose [extracellular region] + phosphoenolpyruvate [cytoplasm] <=> alpha,alpha-trehalose 6-phosphate [cytoplasm] + pyruvate [cytoplasm]. Genes: peg.1392 and peg.1393 and peg.780
- Uridine permease (rxn05199): H(+) (translocated) [extracellular region] + uridine [extracellular region] <=> H(+) (translocated) [cytoplasm] + uridine [cytoplasm]. Genes: (peg.3224 and peg.3907) or (peg.3907 and peg.3946)
- N-Acetyl-D-glucosamine transport via PEP:Pyr PTS (rxn05485): N-acetyl-D-glucosamine [extracellular region] + phosphoenolpyruvate [cytoplasm] <=> N-acetyl-beta-D-glucosamine 6-phosphate [cytoplasm] + pyruvate [cytoplasm]. Genes: peg.1392 and peg.1393 and peg.770
- N-acetyl-D-mannosamine transport via PTS (rxn10183): N-acetyl-D-mannosamine [extracellular region] + 2 H(+) [cytoplasm] + phosphoenolpyruvate [cytoplasm] <=> N-acetyl-D-mannosamine 6-phosphate [cytoplasm] + pyruvate [cytoplasm]. Genes: peg.1392 and peg.1393
- TRANS-RXN-203.ce (rxn05318): H(+) (translocated) [extracellular region] + adenosine [extracellular region] <=> H(+) (translocated) [cytoplasm] + adenosine [cytoplasm]. Genes: (peg.3224 and peg.3907) or (peg.3907 and peg.3946)
- TRANS-RXNBWI-115572.ce.maizeexp.HYPOXANTHINE_HYPOXANTHINE (rxn05201): H(+) (translocated) [extracellular region] + hypoxanthine [extracellular region] <=> H(+) (translocated) [cytoplasm] + hypoxanthine [cytoplasm]. Genes: peg.637 or peg.3002
- (rxn10184): D-sorbitol 6-phosphate [cytoplasm] + pyruvate [cytoplasm] <=> D-sorbitol [extracellular region] + phosphoenolpyruvate [cytoplasm]. Genes: peg.1392 and peg.1393
- arsenite transp or ter via unip or t (rxn05507): arsenite [extracellular region] <=> arsenite [cytoplasm]. Genes: peg.534 or peg.3610
- D-gluconate transport via proton symport, reversible (rxn05571): H(+) (translocated) [extracellular region] + D-gluconate [extracellular region] <=> H(+) (translocated) [cytoplasm] + D-gluconate [cytoplasm]. Genes: peg.1956 or peg.4013
- D-Glucose-ABC transport (rxn05147): D-glucose [extracellular region] + ATP [cytoplasm] + H2O [cytoplasm] => ADP [cytoplasm] + D-glucose [cytoplasm] + H(+) [cytoplasm] + phosphate [cytoplasm]. Genes: peg.3261 or (peg.3030 and peg.3031 and peg.3032) or peg.3886
- D-glucose transport in via proton symport (rxn05573): H(+) (translocated) [extracellular region] + D-glucose [extracellular region] <=> H(+) (translocated) [cytoplasm] + D-glucose [cytoplasm]. Genes: peg.1052
- Na+/glutamate symport (rxn05298): Na(+) [extracellular region] + L-glutamate [extracellular region] <=> Na(+) [cytoplasm] + L-glutamate [cytoplasm]. Genes: peg.1022 or peg.913
- Heme transport via ABC system (rxn05148): heme b [extracellular region] + ATP [cytoplasm] + H2O [cytoplasm] => ADP [cytoplasm] + heme b [cytoplasm] + H(+) [cytoplasm] + phosphate [cytoplasm]. Genes: peg.1033
- L-lysine transport out via proton antiport reversible (rxn05305): H(+) (translocated) [extracellular region] + L-lysine [cytoplasm] <=> H(+) (translocated) [cytoplasm] + L-lysine [extracellular region]. Genes: peg.1086 or peg.310
- L-sorbitol transport via passive diffusion (rxn09661): L-glucitol [extracellular region] <=> L-glucitol [cytoplasm]. Genes: peg.616
- Uracil permease (rxn05197): H(+) (translocated) [extracellular region] + Uracil [extracellular region] <=> H(+) (translocated) [cytoplasm] + Uracil [cytoplasm]. Genes: peg.1550 or peg.3654
- D-glucuronate transport via proton symport, reversible (rxn05574): H(+) (translocated) [extracellular region] + D-glucuronate [extracellular region] <=> H(+) (translocated) [cytoplasm] + D-glucuronate [cytoplasm]. Genes: peg.1237
- Gly-Leu ABC transporters (rxn12849): glycyl-L-leucine [extracellular region] + ATP [cytoplasm] + H2O [cytoplasm] => ADP [cytoplasm] + glycyl-L-leucine [cytoplasm] + H(+) [cytoplasm] + phosphate [cytoplasm]. Genes: peg.1059 or (peg.1137 and peg.1138 and peg.1139 and peg.1141) or (peg.1144 and peg.1145 and peg.1146 and peg.1147 and peg.1148) or (peg.1295 and peg.1296 and peg.1297 and peg.1298) or peg.1302
- 2-dehydro-3-deoxy-D-gluconate transport via proton symport, reversible (rxn05681): H(+) (translocated) [extracellular region] + 2-dehydro-3-deoxy-D-gluconate [extracellular region] <=> H(+) (translocated) [cytoplasm] + 2-dehydro-3-deoxy-D-gluconate [cytoplasm]. Genes: peg.2214
- L-methionine S-oxide transport via ABC system (rxn05613): L-methionine S-oxide [extracellular region] + ATP [cytoplasm] + H2O [cytoplasm] => ADP [cytoplasm] + L-methionine S-oxide [cytoplasm] + H(+) [cytoplasm] + phosphate [cytoplasm]. Genes: peg.3045 or peg.911 or (peg.3278 and peg.3279 and peg.3280)
- Choline ABC transport (rxn05184): choline sulfate [extracellular region] + ATP [cytoplasm] + H2O [cytoplasm] => ADP [cytoplasm] + choline sulfate [cytoplasm] + H(+) [cytoplasm] + phosphate [cytoplasm]. Genes: (peg.3376 and peg.3377 and peg.3378 and peg.3379) or (peg.3386 and peg.3387 and peg.3388 and peg.3389)
- D-glucarate transport via proton symport, reversible (rxn05572): H(+) (translocated) [extracellular region] + D-glucarate [extracellular region] <=> H(+) (translocated) [cytoplasm] + D-glucarate [cytoplasm]. Genes: peg.249
- sucrose transport via PEP:Pyr PTS (rxn05655): sucrose [extracellular region] + phosphoenolpyruvate [cytoplasm] <=> sucrose 6(F)-phosphate [cytoplasm] + pyruvate [cytoplasm]. Genes: peg.1392 and peg.1393 and peg.3810
- TRANS-RXNBWI-115637.ce.maizeexp.TRP_TRP (rxn05663): H(+) (translocated) [extracellular region] + L-tryptophan [extracellular region] <=> H(+) (translocated) [cytoplasm] + L-tryptophan [cytoplasm]. Genes: peg.1001
- ferrichrome transport via ABC system (rxn05188): ATP [cytoplasm] + ferrichrome [extracellular region] + H2O [cytoplasm] => ADP [cytoplasm] + ferrichrome [cytoplasm] + H(+) [cytoplasm] + phosphate [cytoplasm]. Genes: peg.1033 or (peg.3336 and peg.3337 and peg.3338 and peg.3339) or (peg.381 and peg.382 and peg.383 and peg.384) or (peg.749 and peg.750 and peg.751 and peg.752)
- D-galactarte transport via proton symport, reversible (rxn05565): H(+) (translocated) [extracellular region] + galactarate [extracellular region] <=> H(+) (translocated) [cytoplasm] + galactarate [cytoplasm]. Genes: peg.249
- TRANS-RXNAVI-26732.ce.brachyexp.CPD-3609_CPD-3609 (rxn05170): D-maltose [extracellular region] + ATP [cytoplasm] + H2O [cytoplasm] => ADP [cytoplasm] + D-maltose [cytoplasm] + H(+) [cytoplasm] + phosphate [cytoplasm]. Genes: peg.3261 or (peg.3030 and peg.3031 and peg.3032) or peg.3886 or (peg.3420 and peg.3421 and peg.3422) or (peg.3465 and peg.3466 and peg.3467) or (peg.697 and peg.698 and peg.699)
- TRANS-RXNAVI-26524.ce.brachyexp.MELIBIOSE_MELIBIOSE (rxn05612): H(+) (translocated) [extracellular region] + melibiose [extracellular region] <=> H(+) (translocated) [cytoplasm] + melibiose [cytoplasm]. Genes: peg.1232
- ATP phosphohydrolase (vitamin B12-importing) (rxn10147): Cbl [extracellular region] + ATP [cytoplasm] + H2O [cytoplasm] => ADP [cytoplasm] + Cbl [cytoplasm] + H(+) [cytoplasm] + phosphate [cytoplasm]. Genes: peg.3322 and peg.3323 and peg.3324
- ATP phosphohydrolase (vitamin B12-importing) (rxn05515): Vitamin B12r [extracellular region] + ATP [cytoplasm] + H2O [cytoplasm] => ADP [cytoplasm] + Vitamin B12r [cytoplasm] + H(+) [cytoplasm] + phosphate [cytoplasm]. Genes: peg.3322 and peg.3323 and peg.3324
- Transport of cytidine, extracellular (rxn05198): H(+) (translocated) [extracellular region] + cytidine [extracellular region] <=> H(+) (translocated) [cytoplasm] + cytidine [cytoplasm]. Genes: (peg.3224 and peg.3907) or (peg.3907 and peg.3946)
- TRANS-RXNBWI-115637.ce.maizeexp.LEU_LEU (rxn05243): H(+) (translocated) [extracellular region] + L-leucine [extracellular region] <=> H(+) (translocated) [cytoplasm] + L-leucine [cytoplasm]. Genes: peg.2963 or (peg.2671 and peg.2672 and peg.2673)
- Fe(III)dicitrate-ABC transport (rxn05189): Fe(III)dicitrate [extracellular region] + ATP [cytoplasm] + H2O [cytoplasm] => ADP [cytoplasm] + Fe(III)dicitrate [cytoplasm] + H(+) [cytoplasm] + phosphate [cytoplasm]. Genes: peg.844 and peg.845 and peg.846
- allantoin transport in via proton symport (rxn05682): H(+) (translocated) [extracellular region] + allantoin [extracellular region] <=> H(+) (translocated) [cytoplasm] + allantoin [cytoplasm]. Genes: peg.3654
- cytochrome oxidase bd (menaquinol-8: 2 protons) (rxn10806): 4 H(+) (translocated) [cytoplasm] + 2 menaquinol-8 [cytoplasm] + O2 [cytoplasm] => 4 H(+) (translocated) [extracellular region] + 2 menaquinone-8 [cytoplasm] + 2 H2O [cytoplasm]. Genes: peg.3074 or peg.2848 or (peg.3880 and peg.3881)
- oligopeptide-transporting ATPase (rxn05533): L-alanyl-L-aspartate [extracellular region] + ATP [cytoplasm] + H2O [cytoplasm] => ADP [cytoplasm] + L-alanyl-L-aspartate [cytoplasm] + H(+) [cytoplasm] + phosphate [cytoplasm]. Genes: peg.1059 or (peg.1137 and peg.1138 and peg.1139 and peg.1141) or (peg.1144 and peg.1145 and peg.1146 and peg.1147 and peg.1148) or (peg.1295 and peg.1296 and peg.1297 and peg.1298) or peg.1302
- oligopeptide-transporting ATPase (rxn05535): ATP [cytoplasm] + glycyl-L-methionine [extracellular region] + H2O [cytoplasm] => ADP [cytoplasm] + glycyl-L-methionine [cytoplasm] + H(+) [cytoplasm] + phosphate [cytoplasm]. Genes: peg.1059 or (peg.1137 and peg.1138 and peg.1139 and peg.1141) or (peg.1144 and peg.1145 and peg.1146 and peg.1147 and peg.1148) or (peg.1295 and peg.1296 and peg.1297 and peg.1298) or peg.1302
- oligopeptide-transporting ATPase (rxn05540): ATP [cytoplasm] + L-alanyl-L-glutamine [extracellular region] + H2O [cytoplasm] => ADP [cytoplasm] + L-alanyl-L-glutamine [cytoplasm] + H(+) [cytoplasm] + phosphate [cytoplasm]. Genes: peg.1059 or (peg.1137 and peg.1138 and peg.1139 and peg.1141) or (peg.1144 and peg.1145 and peg.1146 and peg.1147 and peg.1148) or (peg.1295 and peg.1296 and peg.1297 and peg.1298) or peg.1302
- oligopeptide-transporting ATPase (rxn05542): L-alanylglycine [extracellular region] + ATP [cytoplasm] + H2O [cytoplasm] => ADP [cytoplasm] + L-alanylglycine [cytoplasm] + H(+) [cytoplasm] + phosphate [cytoplasm]. Genes: peg.1059 or (peg.1137 and peg.1138 and peg.1139 and peg.1141) or (peg.1144 and peg.1145 and peg.1146 and peg.1147 and peg.1148) or (peg.1295 and peg.1296 and peg.1297 and peg.1298) or peg.1302
- oligopeptide-transporting ATPase (rxn05547): ATP [cytoplasm] + glycyl-L-glutamine [extracellular region] + H2O [cytoplasm] => ADP [cytoplasm] + glycyl-L-glutamine [cytoplasm] + H(+) [cytoplasm] + phosphate [cytoplasm]. Genes: peg.1059 or (peg.1137 and peg.1138 and peg.1139 and peg.1141) or (peg.1144 and peg.1145 and peg.1146 and peg.1147 and peg.1148) or (peg.1295 and peg.1296 and peg.1297 and peg.1298) or peg.1302
- (rxn10121): 2 H(+) (translocated) [extracellular region] + nitrite [cytoplasm] + menaquinone-8 [cytoplasm] + H2O [cytoplasm] <=> 2 H(+) (translocated) [cytoplasm] + menaquinol-8 [cytoplasm] + nitrate [cytoplasm]. Genes: (peg.331 and peg.332 and peg.333) or (peg.3732 and peg.3733 and peg.3734 and peg.3735)
- Proline-specific permease (rxn05564): H(+) (translocated) [extracellular region] + 4-aminobutanoate [extracellular region] <=> H(+) (translocated) [cytoplasm] + 4-aminobutanoate [cytoplasm]. Genes: peg.631
- transport of 4-hydroxybenzyl alcohol [extraorganism-cytosol](passive) (rxn12376): 4-hydroxybenzyl alcohol [extracellular region] <=> 4-hydroxybenzyl alcohol [cytoplasm]
- Transport of a-ketoglutarate, extracellular (rxn05493): H(+) (translocated) [extracellular region] + 2-oxoglutarate [extracellular region] <=> H(+) (translocated) [cytoplasm] + 2-oxoglutarate [cytoplasm]. Genes: peg.757 or peg.2779
- Alanine-Sodium symporter (rxn05215): L-alanine [extracellular region] + Na(+) [extracellular region] <=> L-alanine [cytoplasm] + Na(+) [cytoplasm]. Genes: peg.2784
- arginine/ornithine antiporter (rxn10131): L-arginine [extracellular region] + L-ornithine [cytoplasm] <=> L-arginine [cytoplasm] + L-ornithine [extracellular region]. Genes: peg.3340
- TRANS-RXNBWI-115637.ce.maizeexp.ARG_ARG (rxn05303): H(+) (translocated) [extracellular region] + L-arginine [extracellular region] => H(+) (translocated) [cytoplasm] + L-arginine [cytoplasm]. Genes: peg.3782 or peg.4039
- Arsenate transporter (rxn05506): arsenate [cytoplasm] => arsenate [extracellular region]. Genes: peg.534 or peg.3610
- TRANS-RXNBWI-115637.ce.maizeexp.L-ASPARTATE_L-ASPARTATE (rxn05217): H(+) (translocated) [extracellular region] + L-aspartate [extracellular region] <=> H(+) (translocated) [cytoplasm] + L-aspartate [cytoplasm]. Genes: peg.235
- calcium transport in/out via proton antiporter (rxn05514): H(+) (translocated) [extracellular region] + Ca(2+) [cytoplasm] <=> H(+) (translocated) [cytoplasm] + Ca(2+) [extracellular region]. Genes: peg.792
- Cadmium-translocating P-type ATPase (rxn05516): ATP [cytoplasm] + Cd(2+) [cytoplasm] + H2O [cytoplasm] => ADP [cytoplasm] + H(+) [cytoplasm] + Cd(2+) [extracellular region] + phosphate [cytoplasm]. Genes: peg.1387 or peg.3355
- cadminum transport out via antiport (rxn05517): H(+) (translocated) [extracellular region] + Cd(2+) [cytoplasm] + K(+) [extracellular region] <=> H(+) (translocated) [cytoplasm] + Cd(2+) [extracellular region] + K(+) [cytoplasm]. Genes: peg.2667
- cellobiose transport via PEP:Pyr PTS (rxn05518): 6-phospho-beta-D-glucosyl-(1->4)-beta-D-glucose [cytoplasm] + pyruvate [cytoplasm] <=> 2 H(+) [cytoplasm] + D-cellobiose [extracellular region] + phosphoenolpyruvate [cytoplasm]. Genes: peg.3844 or (peg.3862 and peg.3863 and peg.3864) or (peg.581 and peg.582 and peg.583)
- oligopeptide-transporting ATPase (rxn05539): L-cysteinylglycine [extracellular region] + ATP [cytoplasm] + H2O [cytoplasm] => ADP [cytoplasm] + L-cysteinylglycine [cytoplasm] + H(+) [cytoplasm] + phosphate [cytoplasm]. Genes: peg.1059 or (peg.1137 and peg.1138 and peg.1139 and peg.1141) or (peg.1144 and peg.1145 and peg.1146 and peg.1147 and peg.1148) or (peg.1295 and peg.1296 and peg.1297 and peg.1298) or peg.1302
- choline transport via ABC system (rxn05159): ATP [cytoplasm] + choline [extracellular region] + H2O [cytoplasm] => ADP [cytoplasm] + H(+) [cytoplasm] + choline [cytoplasm] + phosphate [cytoplasm]. Genes: (peg.3376 and peg.3377 and peg.3378 and peg.3379) or (peg.3386 and peg.3387 and peg.3388 and peg.3389)
- Citrate-Mg2+:H+ symporter (rxn05214): H(+) (translocated) [extracellular region] + citrate [extracellular region] + Mg(2+) [extracellular region] <=> H(+) (translocated) [cytoplasm] + citrate [cytoplasm] + Mg(2+) [cytoplasm]. Genes: peg.761
- citrate-Ca2+:H+ symporter (rxn05213): H(+) (translocated) [extracellular region] + citrate [extracellular region] + Ca(2+) [extracellular region] <=> H(+) (translocated) [cytoplasm] + citrate [cytoplasm] + Ca(2+) [cytoplasm]. Genes: peg.3911
- Transport of citrate, extracellular (rxn05211): H(+) (translocated) [cytoplasm] + citrate [cytoplasm] => H(+) (translocated) [extracellular region] + citrate [extracellular region]. Genes: peg.2688
- TRANS-RXN-139.ce (rxn10473): chloride [extracellular region] <=> chloride [cytoplasm]
- CO2 transporter via diffusion (rxn05467): CO2 [extracellular region] <=> CO2 [cytoplasm]
- TRANS-RXNBWI-115534.ce.maizeexp.CO+2_CO+2 (rxn10474): Co(2+) [extracellular region] => Co(2+) [cytoplasm]. Genes: peg.2478 and peg.800
- Carnitine-ABC transport (rxn05180): (R)-carnitine [extracellular region] + ATP [cytoplasm] + H2O [cytoplasm] => (R)-carnitine [cytoplasm] + ADP [cytoplasm] + H(+) [cytoplasm] + phosphate [cytoplasm]. Genes: peg.3386 and peg.3387 and peg.3388 and peg.3389
- TRANS-RXN-199.ce (rxn05527): H(+) (translocated) [extracellular region] + cytosine [extracellular region] <=> H(+) (translocated) [cytoplasm] + cytosine [cytoplasm]. Genes: peg.3654 or peg.3876
- Copper-transporting ATPase (rxn05528): ATP [cytoplasm] + Cu(2+) [cytoplasm] + H2O [cytoplasm] => ADP [cytoplasm] + H(+) [cytoplasm] + Cu(2+) [extracellular region] + phosphate [cytoplasm]. Genes: peg.1387 or (peg.3355 and peg.3356)
- Copper transport via ABC system (rxn10481): ATP [cytoplasm] + Cu(2+) [extracellular region] + H2O [cytoplasm] => ADP [cytoplasm] + H(+) [cytoplasm] + Cu(2+) [cytoplasm] + phosphate [cytoplasm]. Genes: peg.1387 or (peg.3355 and peg.3356)
- cytochrome oxidase bo3 (ubiquinol-8: 2.5 protons) (rxn10113): 5 H(+) (translocated) [cytoplasm] + 2 ubiquinol-8 [cytoplasm] + O2 [cytoplasm] => 5 H(+) (translocated) [extracellular region] + 2 ubiquinone-8 [cytoplasm] + 2 H2O [cytoplasm]. Genes: peg.3074 or peg.2848 or (peg.3878 and peg.3879 and peg.3880 and peg.3881)
- Transport of deoxyadenosine, extracellular (rxn05317): H(+) (translocated) [extracellular region] + 2'-deoxyadenosine [extracellular region] <=> H(+) (translocated) [cytoplasm] + 2'-deoxyadenosine [cytoplasm]. Genes: (peg.3224 and peg.3907) or (peg.3907 and peg.3946)
- D-alanine transport via proton symport (rxn05494): H(+) (translocated) [extracellular region] + D-alanine [extracellular region] <=> H(+) (translocated) [cytoplasm] + D-alanine [cytoplasm]. Genes: peg.562 or peg.2712
- Transport of deoxycytidine, extracellular (rxn05205): H(+) (translocated) [extracellular region] + 2'-deoxycytidine [extracellular region] <=> H(+) (translocated) [cytoplasm] + 2'-deoxycytidine [cytoplasm]. Genes: (peg.3224 and peg.3907) or (peg.3907 and peg.3946)
- Transport of deoxyguanosine, extracellular (rxn09688): H(+) (translocated) [extracellular region] + 2'-deoxyguanosine [extracellular region] <=> H(+) (translocated) [cytoplasm] + 2'-deoxyguanosine [cytoplasm]. Genes: (peg.3224 and peg.3907) or (peg.3907 and peg.3946)
- Transport of deoxyinosine, extracellular (rxn09687): H(+) (translocated) [extracellular region] + 2'-deoxyinosine [extracellular region] <=> H(+) (translocated) [cytoplasm] + 2'-deoxyinosine [cytoplasm]. Genes: (peg.3224 and peg.3907) or (peg.3907 and peg.3946)
- Dipeptide transport via ABC system (gly-glu) (rxn05534): ATP [cytoplasm] + Gly glu L [extracellular region] + H2O [cytoplasm] => ADP [cytoplasm] + H(+) [cytoplasm] + Gly glu L [cytoplasm] + phosphate [cytoplasm]. Genes: peg.1059 or (peg.1137 and peg.1138 and peg.1139 and peg.1141) or (peg.1144 and peg.1145 and peg.1146 and peg.1147 and peg.1148) or (peg.1295 and peg.1296 and peg.1297 and peg.1298) or peg.1302
- Dipeptide transport via ABC system (met-ala) (rxn05536): ATP [cytoplasm] + Met L ala L [extracellular region] + H2O [cytoplasm] => ADP [cytoplasm] + H(+) [cytoplasm] + Met L ala L [cytoplasm] + phosphate [cytoplasm]. Genes: peg.1059 or (peg.1137 and peg.1138 and peg.1139 and peg.1141) or (peg.1144 and peg.1145 and peg.1146 and peg.1147 and peg.1148) or (peg.1295 and peg.1296 and peg.1297 and peg.1298) or peg.1302
- Dipeptide transport via ABC system (gly-pro-L) (rxn05538): ATP [cytoplasm] + Gly pro L [extracellular region] + H2O [cytoplasm] => ADP [cytoplasm] + H(+) [cytoplasm] + Gly pro L [cytoplasm] + phosphate [cytoplasm]. Genes: peg.1059 or (peg.1137 and peg.1138 and peg.1139 and peg.1141) or (peg.1144 and peg.1145 and peg.1146 and peg.1147 and peg.1148) or (peg.1295 and peg.1296 and peg.1297 and peg.1298) or peg.1302
- Dipeptide transport via ABC system (ala-glu) (rxn05541): ATP [cytoplasm] + Ala L glu L [extracellular region] + H2O [cytoplasm] => ADP [cytoplasm] + H(+) [cytoplasm] + Ala L glu L [cytoplasm] + phosphate [cytoplasm]. Genes: peg.1059 or (peg.1137 and peg.1138 and peg.1139 and peg.1141) or (peg.1144 and peg.1145 and peg.1146 and peg.1147 and peg.1148) or (peg.1295 and peg.1296 and peg.1297 and peg.1298) or peg.1302
- Dipeptide transport via ABC system (ala-thr) (rxn05545): ATP [cytoplasm] + Ala L Thr L [extracellular region] + H2O [cytoplasm] => ADP [cytoplasm] + H(+) [cytoplasm] + Ala L Thr L [cytoplasm] + phosphate [cytoplasm]. Genes: peg.1059 or (peg.1137 and peg.1138 and peg.1139 and peg.1141) or (peg.1144 and peg.1145 and peg.1146 and peg.1147 and peg.1148) or (peg.1295 and peg.1296 and peg.1297 and peg.1298) or peg.1302
- Dipeptide transport via ABC system (gly-asn) (rxn05546): ATP [cytoplasm] + Gly asn L [extracellular region] + H2O [cytoplasm] => ADP [cytoplasm] + H(+) [cytoplasm] + Gly asn L [cytoplasm] + phosphate [cytoplasm]. Genes: peg.1059 or (peg.1137 and peg.1138 and peg.1139 and peg.1141) or (peg.1144 and peg.1145 and peg.1146 and peg.1147 and peg.1148) or (peg.1295 and peg.1296 and peg.1297 and peg.1298) or peg.1302
- D-serine transport via proton symport (rxn05649): H(+) (translocated) [extracellular region] + D-serine [extracellular region] <=> H(+) (translocated) [cytoplasm] + D-serine [cytoplasm]. Genes: peg.562 or peg.2712
- Transport of deoxyuridine, extracellular (rxn09685): H(+) (translocated) [extracellular region] + 2'-deoxyuridine [extracellular region] <=> H(+) (translocated) [cytoplasm] + 2'-deoxyuridine [cytoplasm]. Genes: (peg.3224 and peg.3907) or (peg.3907 and peg.3946)
- ethanolamine transport in/out via proton symport (rxn05551): H(+) (translocated) [extracellular region] + ethanolamine [extracellular region] => H(+) (translocated) [cytoplasm] + ethanolamine [cytoplasm]. Genes: peg.3950
- ethanesulfonate transport via ABC system (rxn05552): ATP [cytoplasm] + ethane-1-sulfonate [extracellular region] + H2O [cytoplasm] => ADP [cytoplasm] + H(+) [cytoplasm] + ethane-1-sulfonate [cytoplasm] + phosphate [cytoplasm]. Genes: peg.882 and peg.883 and peg.884
- TRANS-RXNBWI-115401.ce.maizeexp.OH_OH (rxn05319): H2O [cytoplasm] => H2O [extracellular region]
- iron (II) transport via ABC system (rxn05555): ATP [cytoplasm] + Fe(2+) [extracellular region] + H2O [cytoplasm] => ADP [cytoplasm] + Fe(2+) [cytoplasm] + H(+) [cytoplasm] + phosphate [cytoplasm]. Genes: peg.161 and peg.162 and peg.163
- TRANS-RXNBWI-115528.ce (rxn05292): Fe(3+) [extracellular region] => Fe(3+) [cytoplasm]. Genes: peg.3831 and peg.3832
- ATP phosphohydrolase (ferric-ion-transporting) (rxn05195): ATP [cytoplasm] + Fe(3+) [extracellular region] + H2O [cytoplasm] => ADP [cytoplasm] + Fe(3+) [cytoplasm] + H(+) [cytoplasm] + phosphate [cytoplasm]
- iron (III) dicitrate transport via ABC system (rxn05557): 2 citrate [extracellular region] + ATP [cytoplasm] + Fe(3+) [extracellular region] + H2O [cytoplasm] => 2 citrate [cytoplasm] + ADP [cytoplasm] + Fe(3+) [cytoplasm] + H(+) [cytoplasm] + phosphate [cytoplasm]. Genes: peg.3299 or (peg.844 and peg.845 and peg.846)
- formate transport in via proton symport (rxn05559): H(+) (translocated) [extracellular region] + formate [extracellular region] <=> H(+) (translocated) [cytoplasm] + formate [cytoplasm]. Genes: peg.2723
- Transport of dicarboxylates, extracellular (rxn05561): H(+) (translocated) [extracellular region] + fumarate [extracellular region] <=> H(+) (translocated) [cytoplasm] + fumarate [cytoplasm]. Genes: peg.444 or peg.447

Group: transport reactions (part 2 of 2)
